# Hormone signaling - Euwallacea similis
KEGG pathway esim04081
Organism: Euwallacea similis (Eukaryotes > Animals > Insects > Coleoptera)
Genes are placed on KEGG's reference pathway by orthology. The organism may not use every step.
Class: Environmental Information Processing > Signaling molecules and interaction

Interactions and regulation (reference wiring, genes placed by orthology):
Gbeta13F group (Gbeta13F, Gbeta5, Ggamma30A, 136414050 [GNAQ], 136420164 [GNAQ]) activates Plc21C/norpA.
Urodilatin activates 136409609 [NPR1]/136410961 [NPR1].
136409609 [NPR1]/136410961 [NPR1] activates 3',5'-Cyclic GMP.
3',5'-Cyclic GMP activates Pkg21D/for.
136416265 [CRHR1] activates Gbeta13F group, Galphai group (Galphai, Galphao, Gbeta13F, Gbeta5, Ggamma30A) and Galphas group (Galphas, Gbeta13F, Gbeta5, Ggamma30A).
Galphas group activates rut group (rut, Adcy2, Ac3, Adcy8, Ac13E, 136417308 [ADCY5]).
rut group activates 3',5'-Cyclic AMP.
3',5'-Cyclic AMP activates Pka-C1/136416972 [PKA].
Galphai group inhibits rut group.
L-Noradrenaline/L-Adrenaline activates 136415099 [ADRA1B].
136415099 [ADRA1B] activates Gbeta13F group.
136419882 [HCRTR2] activates Gbeta13F group and Galphas group.
Dopamine activates Dop1R1, Dop2R and the complex of Dop1R1 + Dop2R.
Dop2R activates Galphai group.
Dop1R1 activates Galphas group.
Dop1R1 activates Gbeta13F group.
Dop1R1 binds Dop2R.
Galphai group activates Nos.
ITR activates Galphas group.
136410862 [INS]/136412752 [INS] activates 136409722 [INSR].
136409722 [INSR] activates chico.
chico activates Pi3K92E/Pi3K21B.
136410911 [TSHR]/136419966 [TSHR] activates Galphas group and Gbeta13F group.
136414992 [JAK2] activates Stat92E.
3',5'-Cyclic AMP activates Epac.
136413243 [CCKAR]/136414200 [CCKAR]/136417194 [CCKAR] activates Gbeta13F group and cta group (cta, Gbeta13F, Gbeta5, Ggamma30A).
cta group activates Rho1/136416207 [RHOA].
Mad activates 136409676 [SMAD4]/136413804 [SMAD4].
Src64B activates Pi3K92E/Pi3K21B.
136408360 [PTH1R]/136415675 [PTH1R] activates Gbeta13F group and Galphas group.

Genes:
136414050: G protein alpha q subunit [K04634]
136420164: guanine nucleotide-binding protein G(q) subunit alpha [K04634]
Gbeta13F (136412705): (RefSeq) guanine nucleotide-binding protein subunit beta-1 [K04536]
Gbeta5 (136418409): (RefSeq) guanine nucleotide-binding protein subunit beta-5 [K04539]
Ggamma30A (136416365): (RefSeq) guanine nucleotide-binding protein subunit gamma-e [K04547]
Plc21C (136412886): (RefSeq) 1-phosphatidylinositol 4,5-bisphosphate phosphodiesterase classes I and II isoform X1 [K05858; EC 3.1.4.11]
norpA (136417477): (RefSeq) 1-phosphatidylinositol 4,5-bisphosphate phosphodiesterase isoform X1 [K05858; EC 3.1.4.11]
Galphas (136417320): (RefSeq) guanine nucleotide-binding protein G(s) subunit alpha [K04632]
rut (136418676): (RefSeq) adenylate cyclase type 1 isoform X1 [K08041; EC 4.6.1.1]
Adcy2 (136411754): (RefSeq) adenylate cyclase type 2 isoform X1 [K08042; EC 4.6.1.1]
Ac3 (136414573): (RefSeq) adenylate cyclase type 3 [K08043; EC 4.6.1.1]
136417308: adenylate cyclase type 6 isoform X1 [K08045; EC 4.6.1.1]
Adcy8 (136412159): (RefSeq) adenylate cyclase type 8 [K08048; EC 4.6.1.1]
Ac13E (136408445): (RefSeq) adenylate cyclase type 9 [K08049; EC 4.6.1.1]
Pka-C1 (136414799): (RefSeq) cAMP-dependent protein kinase catalytic subunit 1 [K04345; EC 2.7.11.11]
136416972: cAMP-dependent protein kinase catalytic subunit beta-like [K04345; EC 2.7.11.11]
Galphai (136409467): (RefSeq) G protein alpha i subunit [K04630]
Galphao (136408586): (RefSeq) guanine nucleotide-binding protein G(o) subunit alpha isoform X1 [K04534]
136416265: diuretic hormone receptor-like isoform X1 [K04578]
136419882: orexin receptor type 2-like isoform X1 [K04239]
ITR (136410979): oxytocin receptor-like isoform X1 [K04226]
136410911: lutropin-choriogonadotropic hormone receptor-like [K04249]
136419966: follicle-stimulating hormone receptor-like [K04249]
136414992: tyrosine-protein kinase hopscotch-like isoform X1 [K04447; EC 2.7.10.2]
Stat92E (136417318): (RefSeq) signal transducer and activator of transcription 5B [K11224]
Epac (136413532): (RefSeq) rap guanine nucleotide exchange factor 4 isoform X1 [K04351]
kar (136413949): (RefSeq) monocarboxylate transporter 10 isoform X1 [K08187]
Src64B (136411264): (RefSeq) tyrosine-protein kinase Src64B [K05704; EC 2.7.10.2]
136408360: secretin receptor-like [K04585]
136415675: secretin receptor-like [K04585]
136409609: atrial natriuretic peptide receptor 2-like isoform X1 [K12323; EC 4.6.1.2]
136410961: atrial natriuretic peptide receptor 1 [K12323; EC 4.6.1.2]
Pkg21D (136415386): (RefSeq) cGMP-dependent protein kinase, isozyme 1 isoform X1 [K07376; EC 2.7.11.12]
for (136417769): (RefSeq) cGMP-dependent protein kinase 1 isoform X1 [K07376; EC 2.7.11.12]
136415099: octopamine receptor beta-2R isoform X1 [K04136]
Dop1R1 (136409806): dopamine receptor 1-like [K04144]
Dop2R (136414154): (RefSeq) dopamine D2-like receptor isoform X1 [K04145]
Nos (136410070): (RefSeq) nitric oxide synthase isoform X1 [K13240; EC 1.14.13.39]
chico (136411700): (RefSeq) insulin receptor substrate 2 isoform X1 [K16172]
Pi3K92E (136410122): (RefSeq) phosphatidylinositol 4,5-bisphosphate 3-kinase catalytic subunit delta isoform [K00922; EC 2.7.1.153]
Pi3K21B (136417182): (RefSeq) phosphatidylinositol 3-kinase regulatory subunit alpha isoform X1 [K02649]
136410862: bombyxin A-7-like [K04526]
136412752: bombyxin B-3-like [K04526]
136409722: insulin-like receptor isoform X1 [K04527; EC 2.7.10.1]
cta (136408627): (RefSeq) guanine nucleotide-binding protein subunit alpha homolog [K04346]
Rho1 (136410659): (RefSeq) ras-like GTP-binding protein Rho1 [K04513]
136416207: ras-like GTP-binding protein rhoA [K04513]
136413243: cholecystokinin receptor-like [K04194]
136414200: cholecystokinin receptor type A-like [K04194]
136417194: QRFP-like peptide receptor [K04194]
sax (136408673): (RefSeq) activin receptor type-1 [K04675; EC 2.7.11.30]
136416778: bone morphogenetic protein receptor type-1B-like [K13578; EC 2.7.11.30]
tkv (136417838): (RefSeq) bone morphogenetic protein receptor type-1B isoform X1 [K13578; EC 2.7.11.30]
Mad (136409249): (RefSeq) protein mothers against dpp isoform X1 [K04676]
136409676: mothers against decapentaplegic homolog 4-like isoform X1 [K04501]
136413804: mothers against decapentaplegic homolog 4-like isoform X1 [K04501]
AdipoR (136412599): (RefSeq) adiponectin receptor protein isoform X1 [K07297]
Lkb1 (136418689): (RefSeq) serine/threonine-protein kinase STK11 isoform X1 [K07298; EC 2.7.11.1]
AkhR (136411181): (RefSeq) adipokinetic hormone/corazonin-related peptide receptor variant I isoform X1 [K28251]
136412005: adipokinetic hormone/corazonin-related peptide receptor variant I-like [K28251]
